Chloroalkane and chloroalkene degradation - Litchfieldia suaedae
KEGG pathway csua00625
Organism: Litchfieldia suaedae (Prokaryotes > Bacteria > Bacilli > Litchfieldia)
Projected from a reference pathway through KEGG orthologs, so not all of it need apply to this organism.
Class: Metabolism > Xenobiotics biodegradation and metabolism

## Reactions
Chloroacetaldehyde => Chloroacetic acid. Chloroacetaldehyde + NAD+ + H2O <=> Chloroacetic acid + NADH + H+ (R05286, EC 1.2.1.3). Catalysed by aldehyde dehydrogenase (NAD+): IM538_02505, IM538_12555, IM538_13640.
trans-3-Chloro-2-propene-1-ol => trans-3-Chloroallyl aldehyde. trans-3-Chloro-2-propene-1-ol + NAD+ <=> trans-3-Chloroallyl aldehyde + NADH + H+ (R05233, EC 1.1.1.1). Catalysed by S-(hydroxymethyl)glutathione dehydrogenase / alcohol dehydrogenase: IM538_04670, IM538_20575; acetaldehyde dehydrogenase / alcohol dehydrogenase: adhE (IM538_20920).
trans-3-Chloroallyl aldehyde => trans-3-Chloroacrylic acid. trans-3-Chloroallyl aldehyde + H2O <=> trans-3-Chloroacrylic acid + 2 H+ (R05237, EC 1.2.1.3). Catalysed by aldehyde dehydrogenase (NAD+): IM538_02505, IM538_12555, IM538_13640.
cis-3-Chloro-2-propene-1-ol => cis-3-Chloroallyl aldehyde. cis-3-Chloro-2-propene-1-ol + NAD+ <=> cis-3-Chloroallyl aldehyde + NADH + H+ (R05234, EC 1.1.1.1). Catalysed by S-(hydroxymethyl)glutathione dehydrogenase / alcohol dehydrogenase: IM538_04670, IM538_20575; acetaldehyde dehydrogenase / alcohol dehydrogenase: adhE.
cis-3-Chloroallyl aldehyde => cis-3-Chloroacrylic acid. cis-3-Chloroallyl aldehyde + H2O <=> cis-3-Chloroacrylic acid + 2 H+ (R05238, EC 1.2.1.3). Catalysed by aldehyde dehydrogenase (NAD+): IM538_02505, IM538_12555, IM538_13640.
